# Purine metabolism - Limosilactobacillus frumenti
KEGG pathway lfn00230
Organism: Limosilactobacillus frumenti (Prokaryotes > Bacteria > Bacilli > Limosilactobacillus)
Derived from the reference map by orthology, which does not show that the pathway is active here.
Class: Metabolism > Nucleotide metabolism

De novo purine biosynthesis, PRPP + glutamine => IMP (module M00048, complete in this genome):
1) 5-Phospho-alpha-D-ribose 1-diphosphate + L-Glutamine => 5-Phosphoribosylamine. 5-Phosphoribosylamine + Diphosphate + L-Glutamate <=> L-Glutamine + 5-Phospho-alpha-D-ribose 1-diphosphate + H2O (R01072, EC 2.4.2.14). Catalysed by amidophosphoribosyltransferase: LF145_00505.
2) 5-Phosphoribosylamine => 5'-Phosphoribosylglycinamide. ATP + 5-Phosphoribosylamine + Glycine <=> ADP + Orthophosphate + 5'-Phosphoribosylglycinamide (R04144, EC 6.3.4.13). Catalysed by phosphoribosylamine---glycine ligase: purD (LF145_00525).
3) 5'-Phosphoribosylglycinamide => 5'-Phosphoribosyl-N-formylglycinamide. 10-Formyltetrahydrofolate + 5'-Phosphoribosylglycinamide <=> Tetrahydrofolate + 5'-Phosphoribosyl-N-formylglycinamide (R04325, EC 2.1.2.2). Catalysed by phosphoribosylglycinamide formyltransferase 1: purN (LF145_00515).
4) 5'-Phosphoribosyl-N-formylglycinamide => 2-(Formamido)-N1-(5'-phosphoribosyl)acetamidine. ATP + 5'-Phosphoribosyl-N-formylglycinamide + L-Glutamine + H2O <=> ADP + Orthophosphate + 2-(Formamido)-N1-(5'-phosphoribosyl)acetamidine + L-Glutamate (R04463, EC 6.3.5.3). Catalysed by phosphoribosylformylglycinamidine synthase subunit PurS: purS (LF145_00490); phosphoribosylformylglycinamidine synthase subunit PurQ / glutaminase: purQ (LF145_00495); phosphoribosylformylglycinamidine synthase subunit PurL: purL (LF145_00500).
5) 2-(Formamido)-N1-(5'-phosphoribosyl)acetamidine => Aminoimidazole ribotide. ATP + 2-(Formamido)-N1-(5'-phosphoribosyl)acetamidine <=> ADP + Orthophosphate + Aminoimidazole ribotide (R04208, EC 6.3.3.1). Catalysed by phosphoribosylformylglycinamidine cyclo-ligase: LF145_00510.
6) Aminoimidazole ribotide => 5-Carboxyamino-1-(5-phospho-D-ribosyl)imidazole. ATP + Aminoimidazole ribotide + HCO3- <=> ADP + Orthophosphate + 5-Carboxyamino-1-(5-phospho-D-ribosyl)imidazole (R07404, EC 6.3.4.18). Catalysed by 5-(carboxyamino)imidazole ribonucleotide synthase: purK (LF145_00455), LF145_06880.
7) 5-Carboxyamino-1-(5-phospho-D-ribosyl)imidazole <=> 1-(5-Phospho-D-ribosyl)-5-amino-4-imidazolecarboxylate (R07405, EC 5.4.99.18). Catalysed by 5-(carboxyamino)imidazole ribonucleotide mutase: purE (LF145_00450).
8) 1-(5-Phospho-D-ribosyl)-5-amino-4-imidazolecarboxylate <=> 1-(5'-Phosphoribosyl)-5-amino-4-(N-succinocarboxamide)-imidazole. ATP + 1-(5-Phospho-D-ribosyl)-5-amino-4-imidazolecarboxylate + L-Aspartate <=> ADP + Orthophosphate + 1-(5'-Phosphoribosyl)-5-amino-4-(N-succinocarboxamide)-imidazole (R04591, EC 6.3.2.6). Catalysed by phosphoribosylaminoimidazole-succinocarboxamide synthase: LF145_00485.
9) 1-(5'-Phosphoribosyl)-5-amino-4-(N-succinocarboxamide)-imidazole <=> 1-(5'-Phosphoribosyl)-5-amino-4-imidazolecarboxamide. 1-(5'-Phosphoribosyl)-5-amino-4-(N-succinocarboxamide)-imidazole <=> Fumarate + 1-(5'-Phosphoribosyl)-5-amino-4-imidazolecarboxamide (R04559, EC 4.3.2.2). Catalysed by adenylosuccinate lyase: purB (LF145_00460).
10) 1-(5'-Phosphoribosyl)-5-amino-4-imidazolecarboxamide => 1-(5'-Phosphoribosyl)-5-formamido-4-imidazolecarboxamide. 10-Formyltetrahydrofolate + 1-(5'-Phosphoribosyl)-5-amino-4-imidazolecarboxamide <=> Tetrahydrofolate + 1-(5'-Phosphoribosyl)-5-formamido-4-imidazolecarboxamide (R04560, EC 2.1.2.3). Catalysed by phosphoribosylaminoimidazolecarboxamide formyltransferase / IMP cyclohydrolase: purH (LF145_00520).
11) 1-(5'-Phosphoribosyl)-5-formamido-4-imidazolecarboxamide <=> IMP. IMP + H2O <=> 1-(5'-Phosphoribosyl)-5-formamido-4-imidazolecarboxamide (R01127, EC 3.5.4.10). Catalysed by phosphoribosylaminoimidazolecarboxamide formyltransferase / IMP cyclohydrolase: purH.

Guanine ribonucleotide biosynthesis, IMP => GDP,GTP (module M00050, complete in this genome):
1) IMP => Xanthosine 5'-phosphate. IMP + NAD+ + H2O <=> Xanthosine 5'-phosphate + NADH + H+ (R01130, EC 1.1.1.205). Catalysed by IMP dehydrogenase: LF145_00400.
2) Xanthosine 5'-phosphate => GMP. ATP + Xanthosine 5'-phosphate + Ammonia <=> AMP + Diphosphate + GMP (R01230, EC 6.3.5.2). Catalysed by GMP synthase (glutamine-hydrolysing): guaA (LF145_07550). Alternatively: ATP + Xanthosine 5'-phosphate + L-Glutamine + H2O <=> AMP + Diphosphate + GMP + L-Glutamate (R01231, EC 6.3.5.2). Catalysed by GMP synthase (glutamine-hydrolysing): guaA.
3) GMP <=> GDP. ATP + GMP <=> ADP + GDP (R00332, EC 2.7.4.8). Catalysed by guanylate kinase: LF145_05055, LF145_07625.
4) GDP <=> GTP. ATP + GDP <=> ADP + GTP (R00330, EC 2.7.4.6). Catalysed by nucleoside-diphosphate kinase: LF145_01060.

Adenine ribonucleotide biosynthesis, IMP => ADP,ATP (module M00049, complete in this genome):
1) IMP => N6-(1,2-Dicarboxyethyl)-AMP. GTP + IMP + L-Aspartate <=> GDP + Orthophosphate + N6-(1,2-Dicarboxyethyl)-AMP (R01135, EC 6.3.4.4). Catalysed by adenylosuccinate synthase: LF145_00275.
2) N6-(1,2-Dicarboxyethyl)-AMP => AMP. N6-(1,2-Dicarboxyethyl)-AMP <=> Fumarate + AMP (R01083, EC 4.3.2.2). Catalysed by adenylosuccinate lyase: purB.
3) AMP <=> ADP. ATP + AMP <=> 2 ADP (R00127, EC 2.7.4.3). Catalysed by adenylate kinase: LF145_06955.
4) ADP <=> ATP. ATP + NDP <=> ADP + Nucleoside triphosphate (R00331, EC 2.7.4.6). Catalysed by nucleoside-diphosphate kinase: LF145_01060.

Deoxyribonucleotide biosynthesis, ADP/GDP/CDP/UDP => dATP/dGTP/dCTP/dUTP (module M00053, complete in this genome):
1) ADP => dADP. dADP + Thioredoxin disulfide + H2O <=> Thioredoxin + ADP (R02017, EC 1.17.4.1). Catalysed by ribonucleoside-diphosphate reductase alpha chain: nrdE (LF145_01740); ribonucleoside-diphosphate reductase beta chain: nrdF (LF145_01735).
2) dADP <=> dATP. ATP + dADP <=> ADP + dATP (R01137, EC 2.7.4.6). Catalysed by nucleoside-diphosphate kinase: LF145_01060.
3) New starting compound: GDP => dGDP. dGDP + Thioredoxin disulfide + H2O <=> GDP + Thioredoxin (R02019, EC 1.17.4.1). Catalysed by ribonucleoside-diphosphate reductase alpha chain: nrdE; ribonucleoside-diphosphate reductase beta chain: nrdF.
4) dGDP <=> dGTP. ATP + dGDP <=> ADP + dGTP (R01857, EC 2.7.4.6). Catalysed by nucleoside-diphosphate kinase: LF145_01060.
5) New starting compound: CDP => dCDP. dCDP + Thioredoxin disulfide + H2O <=> Thioredoxin + CDP (R02024, EC 1.17.4.1). Catalysed by ribonucleoside-diphosphate reductase alpha chain: nrdE; ribonucleoside-diphosphate reductase beta chain: nrdF.
6) dCDP => dCTP. ATP + dCDP <=> ADP + dCTP (R02326, EC 2.7.4.6). Catalysed by nucleoside-diphosphate kinase: LF145_01060.
7) New starting compound: UDP => dUDP. dUDP + Thioredoxin disulfide + H2O <=> Thioredoxin + UDP (R02018, EC 1.17.4.1). Catalysed by ribonucleoside-diphosphate reductase alpha chain: nrdE; ribonucleoside-diphosphate reductase beta chain: nrdF.
8) dUDP => dUTP. ATP + dUDP <=> ADP + dUTP (R02331, EC 2.7.4.6). Catalysed by nucleoside-diphosphate kinase: LF145_01060.

Further reactions:
- D-Ribose 5-phosphate => 5-Phospho-alpha-D-ribose 1-diphosphate. ATP + D-Ribose 5-phosphate <=> AMP + 5-Phospho-alpha-D-ribose 1-diphosphate (R01049, EC 2.7.6.1). Catalysed by ribose-phosphate pyrophosphokinase: LF145_01175, LF145_03260.
- 1-(5'-Phosphoribosyl)-5-amino-4-imidazolecarboxamide <=> 5-Amino-4-imidazolecarboxyamide. 1-(5'-Phosphoribosyl)-5-amino-4-imidazolecarboxamide + Diphosphate <=> 5-Amino-4-imidazolecarboxyamide + 5-Phospho-alpha-D-ribose 1-diphosphate (R04378, EC 2.4.2.7). Catalysed by adenine phosphoribosyltransferase: LF145_03455.
- Adenine => Hypoxanthine. Adenine + H2O <=> Hypoxanthine + Ammonia (R01244, EC 3.5.4.2). Catalysed by adenine deaminase: LF145_07855; adenine deaminase: add (LF145_07845).
- Hypoxanthine => IMP. IMP + Diphosphate <=> Hypoxanthine + 5-Phospho-alpha-D-ribose 1-diphosphate (R01132, EC 2.4.2.8). Catalysed by hypoxanthine phosphoribosyltransferase: hpt (LF145_01345), hpt (LF145_04055).
- dAMP <=> dADP. ATP + dAMP <=> ADP + dADP (R01547, EC 2.7.4.3). Catalysed by adenylate kinase: LF145_06955.
- AMP <=> Adenine. AMP + Diphosphate <=> Adenine + 5-Phospho-alpha-D-ribose 1-diphosphate (R00190, EC 2.4.2.7). Catalysed by adenine phosphoribosyltransferase: LF145_03455.
- Xanthine => Xanthosine 5'-phosphate. Xanthosine 5'-phosphate + Diphosphate <=> Xanthine + 5-Phospho-alpha-D-ribose 1-diphosphate (R02142, EC 2.4.2.22, 2.4.2.8). Catalysed by hypoxanthine phosphoribosyltransferase: hpt; xanthine phosphoribosyltransferase: LF145_06885.
- Carbamoyl phosphate => HCO3- + Ammonia. ATP + Ammonia + HCO3- <=> ADP + Carbamoyl phosphate + H2O (R00150, EC 2.7.2.2). Catalysed by carbamate kinase: arcC (LF145_02180).
- P1,P4-Bis(5'-adenosyl)tetraphosphate => ATP. P1,P4-Bis(5'-adenosyl)tetraphosphate + H2O <=> ATP + AMP (R00184, EC 3.6.1.17). Catalysed by bis(5'-nucleosidyl)-tetraphosphatase: LF145_07630.
- ATP => dATP. ATP + Formate <=> dATP + CO2 + H2O (R11634, EC 1.1.98.6). Catalysed by ribonucleoside-triphosphate reductase (formate): nrdD (LF145_06050).
- GMP => IMP. IMP + Ammonia + NADP+ <=> GMP + NADPH + H+ (R01134, EC 1.7.1.7). Catalysed by GMP reductase: LF145_00270.
- Guanine => GMP. GMP + Diphosphate <=> Guanine + 5-Phospho-alpha-D-ribose 1-diphosphate (R01229, EC 2.4.2.22, 2.4.2.8). Catalysed by hypoxanthine phosphoribosyltransferase: hpt; xanthine phosphoribosyltransferase: LF145_06885.
- dGTP => dGMP. dGTP + H2O <=> dGMP + Diphosphate (R01855, EC 3.6.1.-). Catalysed by XTP/dITP diphosphohydrolase: LF145_02840, LF145_05790.
- dGMP <=> dGDP. ATP + dGMP <=> ADP + dGDP (R02090, EC 2.7.4.8). Catalysed by guanylate kinase: LF145_05055, LF145_07625.
- N6-Succino-2-amino-2'-deoxyadenylate => dZMP. N6-Succino-2-amino-2'-deoxyadenylate <=> dZMP + Fumarate (R12851, EC 4.3.2.2). Catalysed by adenylosuccinate lyase: purB.
- dZMP => dZDP. dZMP + ATP <=> dZDP + ADP (R12852, EC 2.7.4.8). Catalysed by guanylate kinase: LF145_05055, LF145_07625.
- dZDP => dZTP. dZDP + ATP <=> dZTP + ADP (R12853, EC 2.7.4.6). Catalysed by nucleoside-diphosphate kinase: LF145_01060.
- GTP => Guanosine 3'-diphosphate 5'-triphosphate. ATP + GTP <=> AMP + Guanosine 3'-diphosphate 5'-triphosphate (R00429, EC 2.7.6.5). Catalysed by GTP diphosphokinase / guanosine-3',5'-bis(diphosphate) 3'-diphosphatase: LF145_03690; GTP pyrophosphokinase: LF145_01015, LF145_03090.
- Guanosine 3'-diphosphate 5'-triphosphate <=> Guanosine 3',5'-bis(diphosphate). Guanosine 3'-diphosphate 5'-triphosphate + H2O <=> Guanosine 3',5'-bis(diphosphate) + Orthophosphate (R03409, EC 3.6.1.11, 3.6.1.40). Catalysed by exopolyphosphatase / guanosine-5'-triphosphate,3'-diphosphate pyrophosphatase: LF145_01095, LF145_01810, LF145_01820.
- Guanosine 3',5'-bis(diphosphate) <=> GDP. Guanosine 3',5'-bis(diphosphate) + H2O <=> GDP + Diphosphate (R00336, EC 3.1.7.2). Catalysed by GTP diphosphokinase / guanosine-3',5'-bis(diphosphate) 3'-diphosphatase: LF145_03690.
- GTP => P1,P4-Bis(5'-guanosyl) tetraphosphate. P1,P4-Bis(5'-guanosyl) tetraphosphate + H2O <=> GTP + GMP (R01232, EC 3.6.1.17). Catalysed by bis(5'-nucleosidyl)-tetraphosphatase: LF145_07630.
- GTP => dGTP. GTP + Formate <=> dGTP + CO2 + H2O (R11633, EC 1.1.98.6). Catalysed by ribonucleoside-triphosphate reductase (formate): nrdD.
- IDP <=> ITP. ATP + IDP <=> ADP + ITP (R00722, EC 2.7.4.6). Catalysed by nucleoside-diphosphate kinase: LF145_01060.
- ITP => IMP. ITP + H2O <=> IMP + Diphosphate (R00720, EC 3.6.1.66). Catalysed by XTP/dITP diphosphohydrolase: LF145_02840, LF145_05790.
- ADP-ribose => D-Ribose 5-phosphate. ADP-ribose + H2O <=> AMP + D-Ribose 5-phosphate (R01054, EC 3.6.1.13, 3.6.1.-). Catalysed by ADP-ribose diphosphatase: LF145_03215.
- alpha-D-Ribose 1-phosphate <=> D-Ribose 5-phosphate (R01057, EC 5.4.2.2, 5.4.2.7). Catalysed by phosphoglucomutase: LF145_01955; phosphopentomutase: LF145_00700.
- P1,P4-Bis(5'-xanthosyl) tetraphosphate => XTP. P1,P4-Bis(5'-xanthosyl) tetraphosphate + H2O <=> XTP + Xanthosine 5'-phosphate (R02805, EC 3.6.1.17). Catalysed by bis(5'-nucleosidyl)-tetraphosphatase: LF145_07630.
- XTP => Xanthosine 5'-phosphate. XTP + H2O <=> Xanthosine 5'-phosphate + Diphosphate (R02720, EC 3.6.1.66). Catalysed by XTP/dITP diphosphohydrolase: LF145_02840, LF145_05790.
- dIDP <=> dITP. ATP + dIDP <=> ADP + dITP (R03530, EC 2.7.4.6). Catalysed by nucleoside-diphosphate kinase: LF145_01060.
- dITP => 2'-Deoxyinosine 5'-phosphate. dITP + H2O <=> 2'-Deoxyinosine 5'-phosphate + Diphosphate (R03531, EC 3.6.1.66). Catalysed by XTP/dITP diphosphohydrolase: LF145_02840, LF145_05790.

Modules complete in this genome:
- De novo purine biosynthesis, PRPP + glutamine => IMP (M00048)
- Adenine ribonucleotide biosynthesis, IMP => ADP,ATP (M00049)
- Guanine ribonucleotide biosynthesis, IMP => GDP,GTP (M00050)
- Deoxyribonucleotide biosynthesis, ADP/GDP/CDP/UDP => dATP/dGTP/dCTP/dUTP (M00053)
- PRPP biosynthesis, ribose-5P => PRPP (M00005)
